Pentose phosphate pathway in Deinococcus indicus DR1
Subsystem of EMBL GEMs Deinococcus indicus DR1, a genome-scale metabolic model of Deinococcus indicus DR1. It holds 11 reactions and 10 genes.
The model file names no subsystems; reactions are grouped by the subsystem or pathway that their identifiers have in BiGG, VMH, KEGG or MetaCyc, so a group may be only a fragment of its pathway.

- 2-Dehydro-3-deoxy-D-gluconate 6-phosphate -> Glyceraldehyde 3-phosphate + Pyruvate in the cytosol. 2-dehydro-3-deoxy-phosphogluconate aldolase (EC 4.1.2.55), encoded by WP_088250505.1.
- Glyceraldehyde 3-phosphate + Sedoheptulose 7-phosphate <-> D-Erythrose 4-phosphate + D-Fructose 6-phosphate in the cytosol. Transaldolase (EC 2.2.1.2), encoded by WP_088248591.1.
- Sedoheptulose 1,7-bisphosphate <-> Dihydroxyacetone phosphate + D-Erythrose 4-phosphate in the cytosol. Sedoheptulose 1,7-bisphosphate D-glyceraldehyde-3-phosphate-lyase (EC 4.1.2.13), encoded by WP_088250195.1.
- D-Erythrose 4-phosphate + D-Xylulose 5-phosphate <-> D-Fructose 6-phosphate + Glyceraldehyde 3-phosphate in the cytosol. Transketolase (EC 2.2.1.1), encoded by WP_088249850.1.
- Alpha-D-Ribose 5-phosphate + D-Xylulose 5-phosphate <-> Glyceraldehyde 3-phosphate + Sedoheptulose 7-phosphate in the cytosol. Transketolase (EC 2.2.1.1), encoded by WP_088249850.1.
- ATP + Sedoheptulose 7-phosphate -> ADP + H+ + Sedoheptulose 1,7-bisphosphate in the cytosol. Phosphofructokinase (s7p) (EC 2.7.1.11), encoded by WP_088247837.1.
- H2O + Sedoheptulose 1,7-bisphosphate -> Phosphate + Sedoheptulose 7-phosphate in the cytosol. Sedoheptulose-bisphosphatase (EC 3.1.3.37), encoded by WP_088248442.1.
- NADP+ + Beta D glucose 6 phosphate -> 6-phospho-D-glucono-1,5-lactone + H+ + NADPH in the cytosol. Beta-D-Glucose-6-phosphate NADP+ 1-oxoreductase (EC 1.1.1.49), encoded by WP_088249955.1.
- D-Glucose 6-phosphate + NADP+ <-> 6-phospho-D-glucono-1,5-lactone + H+ + NADPH in the cytosol. Glucose 6-phosphate dehydrogenase (EC 1.1.1.49), encoded by WP_088249955.1.
- 6-Phospho-D-gluconate + NADP+ -> CO2 + NADPH + D-Ribulose 5-phosphate in the cytosol. Phosphogluconate dehydrogenase (EC 1.1.1.44), encoded by WP_088249954.1 or WP_088250378.1.
- D-Ribulose 5-phosphate <-> D-Xylulose 5-phosphate in the cytosol. Ribulose 5-phosphate 3-epimerase (EC 5.1.3.1), encoded by WP_088247271.1.